One subsystem of EMBL GEMs Desulfovibrio vulgaris str Miyazaki F, a genome-scale metabolic model of Desulfovibrio vulgaris str Miyazaki F: 3 reactions and 2 genes.
The model file names no subsystems; reactions are grouped by the subsystem or pathway that their identifiers have in BiGG, VMH, KEGG or MetaCyc, so a group may be only a fragment of its pathway.

reaction | equation | compartment | EC | gene rule | PMID
DCMP deaminase | DCMP + H+ + H2O <-> DUMP + Ammonium | cytosol | 3.5.4.12 | WP_015946713.1 | -
ITP:cytidine 5'-phosphotransferase | Cytidine + ITP -> CMP + H+ + IDP | cytosol | 2.7.1.48 | - | -
Pyruvate kinase(5) | H+ + IDP + Phosphoenolpyruvate -> ITP + Pyruvate | cytosol | 2.7.1.40 | WP_012612111.1 | -

Subsystem: Pyrimidine metabolism